NAD(+) biosynthesis in Vigna unguiculata

Class: Cofactor biosynthesis. Proteins placed by automatic annotation (unreviewed entries).

Sub-pathway: iminoaspartate from L-aspartate (oxidase route)
Step 1 of 1: L-aspartate oxidase (EC 1.4.3.16). Genes: DEO72_LG5g3311 (A0A4D6M3S8)
  L-aspartate + O2 = iminosuccinate + H2O2 [RHEA:25876]

Sub-pathway: nicotinate D-ribonucleotide from nicotinate
Step 1 of 1: nicotinate phosphoribosyltransferase (EC 6.3.4.21). Genes: DEO72_LG2g1951 (A0A4D6KW00), DEO72_LG4g2304 (A0A4D6LQX7)
  5-phospho-alpha-D-ribose 1-diphosphate + nicotinate + ATP + H2O = nicotinate beta-D-ribonucleotide + ADP + phosphate + diphosphate [RHEA:36163]

Sub-pathway: quinolinate from iminoaspartate
Step 1 of 1: quinolinate synthase (EC 2.5.1.72). Genes: DEO72_LG2g1329 (A0A4D6KX85)
  iminosuccinate + dihydroxyacetone phosphate = quinolinate + phosphate + 2 H2O + H(+) [RHEA:25888]

Sub-pathway: nicotinate D-ribonucleotide from quinolinate
Step 1 of 1: nicotinate-nucleotide diphosphorylase (carboxylating) (EC 2.4.2.19). Genes: DEO72_LG4g595 (A0A4D6LLJ2)
  nicotinate beta-D-ribonucleotide + CO2 + diphosphate = quinolinate + 5-phospho-alpha-D-ribose 1-diphosphate + 2 H(+) [RHEA:12733]

Sub-pathway: deamido-NAD(+) from nicotinate D-ribonucleotide
Step 1 of 1: nicotinate-nucleotide adenylyltransferase (EC 2.7.7.18); nicotinamide-nucleotide adenylyltransferase (EC 2.7.7.1). Genes: DEO72_LG7g3143 (A0A4D6MKC2)
  nicotinate beta-D-ribonucleotide + ATP + H(+) = deamido-NAD(+) + diphosphate [RHEA:22860]
  beta-nicotinamide D-ribonucleotide + ATP + H(+) = diphosphate + NAD(+) [RHEA:21360]

Sub-pathway: NAD(+) from deamido-NAD(+) (L-Gln route)
Step 1 of 1: NAD(+) synthase (glutamine-hydrolyzing) (EC 6.3.5.1). Genes: DEO72_LG2g5518 (A0A4D6L9G1)
  deamido-NAD(+) + L-glutamine + ATP + H2O = L-glutamate + AMP + diphosphate + NAD(+) + H(+) [RHEA:24384]
